beta-Lactam resistance - Sphingomonas piscis
KEGG pathway spii01501
Organism: Sphingomonas piscis (Prokaryotes > Bacteria > Alphaproteobacteria > Sphingomonas)
Derived from the reference map by orthology, which does not show that the pathway is active here.
Class: Human Diseases > Drug resistance: antimicrobial

The beta-lactam antibiotics are the most widely used group of antibiotics, which exert their effect by interfering with the structural crosslinking of peptidoglycans in bacterial cell walls. Over the past decades, a rapid increase in the number of beta-lactam-resistant clinical isolates is observed. Bacterial resistance to beta-lactam antibiotics can be achieved by any of the following strategies: producing inactivating enzymes called beta-lactamases, altering the beta-lactam targets of penicillin-binding proteins (PBPs), reducing transport of beta-lactams into the periplasmic space via changes in porins, and using the mechanisms for exclusion of beta-lactams by way of efflux pumps. Resistance may result from intrinsic properties of organisms, through gene mutations, and through plasmid- and transposon-specified genes.

## Interactions and regulation (reference wiring, genes placed by orthology)
G7077_09400 [ampC] inhibits beta-Lactam antibiotics.
beta-Lactam antibiotics inhibits G7077_07200 [mrcA], mrdA, G7077_10250 [ftsI] and the complex of G7077_05745 [acrB] + G7077_03090 [acrA]/G7077_05740 [acrA] + G7077_02880 [tolC]/G7077_09715 [tolC]/G7077_03080 [oprM].
beta-Lactam antibiotics indirectly activates G7077_09375 [ampG] and G7077_03905 [oppA].
beta-Lactam antibiotics activates G7077_03410 [blaR1]/G7077_07475 [blaR1].
G7077_03410 [blaR1]/G7077_07475 [blaR1] inhibits G7077_03415 [blaI]/G7077_07470 [blaI].
G7077_03415 [blaI]/G7077_07470 [blaI] represses expression of G7077_04440 [penP]/G7077_06760 [penP].
G7077_03905 [oppA] indirectly activates nagZ.
nagZ indirectly inhibits G7077_03415 [blaI]/G7077_07470 [blaI].
G7077_09375 [ampG] indirectly activates nagZ.
G7077_04440 [penP]/G7077_06760 [penP] inhibits beta-Lactam antibiotics.
bla inhibits beta-Lactam antibiotics.

## Genes
G7077_09375: AmpG family muropeptide MFS transporter [K08218]
nagZ (G7077_10340): beta-N-acetylhexosaminidase [K01207; EC 3.2.1.52]
G7077_09400: beta-lactamase family protein [K01467; EC 3.5.2.6]
G7077_03905: ABC transporter substrate-binding protein [K15580]
G7077_03410: hypothetical protein [K02172]
G7077_07475: M56 family metallopeptidase [K02172]
G7077_03415: BlaI/MecI/CopY family transcriptional regulator [K02171]
G7077_07470: BlaI/MecI/CopY family transcriptional regulator [K02171]
G7077_04440: serine hydrolase [K17836; EC 3.5.2.6]
G7077_06760: serine hydrolase [K17836; EC 3.5.2.6]
G7077_03090: efflux RND transporter periplasmic adaptor subunit [K03585]
G7077_05740: efflux RND transporter periplasmic adaptor subunit [K03585]
G7077_05745: efflux RND transporter permease subunit [K18138]
G7077_03080: efflux transporter outer membrane subunit [K18139]
G7077_02880: TolC family outer membrane protein [K12340]
G7077_09715: TolC family outer membrane protein [K12340]
G7077_07200: PBP1A family penicillin-binding protein [K05366; EC 2.4.99.28, 3.4.16.4]
mrdA (G7077_12870): penicillin-binding protein 2 [K05515; EC 3.4.16.4]
G7077_10250: penicillin-binding protein 2 [K03587; EC 3.4.16.4]
bla (G7077_05355): subclass B3 metallo-beta-lactamase [K17837; EC 3.5.2.6]

## Modules complete in this genome
beta-Lactam resistance, Bla system (M00627)
